# RNA processing > RNA modification > tRNA methylation > TRM8-TRM82 tRNA guanosine-methyltransferase complex > component TRM8

Organism: Marchantia polymorpha
Source: MapMan bin assignment (PLAZA 5.0)

Genes assigned to this bin (1):
- Mapoly0026s0057

Identifier: 16.5.7.3.1
Parent bin: RNA processing > RNA modification > tRNA methylation > TRM8-TRM82 tRNA guanosine-methyltransferase complex
